Organism: Elaeis guineensis
Source: MapMan bin assignment (PLAZA 5.0)

Protein (1):
p5.00_sc00103_p0125

Protein (1):
p5.00_sc00450_p0006

Protein (6):
p5.00_sc00002_p0427 p5.00_sc00011_p0034 p5.00_sc00016_p0033 p5.00_sc00095_p0009 p5.00_sc00113_p0047 p5.00_sc00151_p0055

MapMan bin: Cytoskeleton organisation > microtubular network > microtubule dynamics > microtubule (MT) plus-end-tracking
Identifier: 20.1.5.1
Parent bin: Cytoskeleton organisation > microtubular network > microtubule dynamics
Child terms with annotated genes: Cytoskeleton organisation > microtubular network > microtubule dynamics > microtubule (MT) plus-end-tracking > MT plus-end-tracking protein (EB1) (1); Cytoskeleton organisation > microtubular network > microtubule dynamics > microtubule (MT) plus-end-tracking > MT plus-end-tracking protein (GPT) (1); Cytoskeleton organisation > microtubular network > microtubule dynamics > microtubule (MT) plus-end-tracking > MT plus-end-tracking protein (SPR1) (6)
